A KEGG organism pathway
Organism: Nocardioides mesophilus (Prokaryotes > Bacteria > Actinomycetota > Nocardioides)
Derived from the reference map by orthology, which does not show that the pathway is active here.

Reaction sequence 1 (genes listed for only part of it)
1) Tetrahydrofolate <=> 5,10-Methylenetetrahydrofolate. 5,10-Methylenetetrahydrofolate + Glycine + H2O <=> Tetrahydrofolate + L-Serine (R00945, EC 2.1.2.1). Catalysed by glycine hydroxymethyltransferase: H9L09_18630.
2) 5,10-Methylenetetrahydrofolate <=> 5,10-Methenyltetrahydrofolate. 5,10-Methylenetetrahydrofolate + NADP+ <=> 5,10-Methenyltetrahydrofolate + NADPH (R01220, EC 1.5.1.5). Catalysed by methylenetetrahydrofolate dehydrogenase (NADP+) / methenyltetrahydrofolate cyclohydrolase: H9L09_04780.
3) 5,10-Methenyltetrahydrofolate <=> 10-Formyltetrahydrofolate. 5,10-Methenyltetrahydrofolate + H2O <=> 10-Formyltetrahydrofolate + H+ (R01655, EC 3.5.4.9). Catalysed by methylenetetrahydrofolate dehydrogenase (NADP+) / methenyltetrahydrofolate cyclohydrolase: H9L09_04780.
4) 10-Formyltetrahydrofolate <=> Tetrahydrofolate. Reaction R00943. No gene is listed for this step.

Further reactions
5-Methyltetrahydrofolate <=> Tetrahydrofolate. 5-Methyltetrahydrofolate + L-Homocysteine <=> Tetrahydrofolate + L-Methionine (R00946, EC 2.1.1.13). Catalysed by 5-methyltetrahydrofolate--homocysteine methyltransferase: metH (H9L09_20395).
Tetrahydrofolate <=> 5,10-Methylenetetrahydrofolate. [Protein]-S8-aminomethyldihydrolipoyllysine + Tetrahydrofolate <=> Dihydrolipoylprotein + 5,10-Methylenetetrahydrofolate + Ammonia (R04125, EC 2.1.2.10). Catalysed by glycine cleavage system T protein (aminomethyltransferase): gcvT (H9L09_01560).
5,10-Methylenetetrahydrofolate <=> Dihydrofolate. dUMP + 5,10-Methylenetetrahydrofolate <=> Dihydrofolate + dTMP (R02101, EC 2.1.1.45). Catalysed by thymidylate synthase: H9L09_17330.
5,10-Methylenetetrahydrofolate => 5-Methyltetrahydrofolate. 5-Methyltetrahydrofolate + NAD+ <=> 5,10-Methylenetetrahydrofolate + NADH + H+ (R07168, EC 1.5.1.54). Catalysed by methylenetetrahydrofolate reductase (NADH): metF (H9L09_01020).
5,10-Methenyltetrahydrofolate => Folinic acid. Folinic acid <=> 5,10-Methenyltetrahydrofolate + H2O (R02300, EC 2.1.2.10). Catalysed by glycine cleavage system T protein (aminomethyltransferase): gcvT.
Folinic acid => 5,10-Methenyltetrahydrofolate. ATP + Folinic acid + H+ <=> ADP + Orthophosphate + 5,10-Methenyltetrahydrofolate (R02301, EC 6.3.3.2). Catalysed by 5-formyltetrahydrofolate cyclo-ligase: H9L09_13365.
5,10-Methenyltetrahydrofolate => Tetrahydrofolate. 5'-Phosphoribosylglycinamide + 5,10-Methenyltetrahydrofolate + H2O <=> 5'-Phosphoribosyl-N-formylglycinamide + Tetrahydrofolate (R04326, EC 2.1.2.2). Catalysed by phosphoribosylglycinamide formyltransferase 1: H9L09_04790.
10-Formyltetrahydrofolate => Tetrahydrofolate. L-Methionyl-tRNA + 10-Formyltetrahydrofolate <=> Tetrahydrofolate + N-Formylmethionyl-tRNA (R03940, EC 2.1.2.9). Catalysed by methionyl-tRNA formyltransferase: H9L09_17010, H9L09_19240.
10-Formyltetrahydrofolate <=> Tetrahydrofolate. 10-Formyltetrahydrofolate + 5'-Phosphoribosylglycinamide <=> Tetrahydrofolate + 5'-Phosphoribosyl-N-formylglycinamide (R04325, EC 2.1.2.2). Catalysed by phosphoribosylglycinamide formyltransferase 1: H9L09_04790.

Name of this pathway: One carbon pool by folate - Nocardioides mesophilus
KEGG pathway nmes00670
Class: Metabolism > Metabolism of cofactors and vitamins

Modules complete in this genome
Methionine degradation (M00035)
Betaine biosynthesis, choline => betaine (M00555)
Glycine cleavage system (M00621)
